FMN biosynthesis in Streptomyces caatingaensis

Class: Cofactor biosynthesis. Proteins placed by automatic annotation (unreviewed entries).

Sub-pathway: FMN from riboflavin (ATP route)
Step 1 of 1: riboflavin kinase (EC 2.7.1.26); FAD synthase (EC 2.7.7.2). Genes: AC230_18945 (A0A0K9XDA6)
  riboflavin + ATP = FMN + ADP + H(+) [RHEA:14357]
  FMN + ATP + H(+) = FAD + diphosphate [RHEA:17237]
